Pathway: O-Antigen repeat unit biosynthesis - Thermobacillus composti
KEGG pathway tco00542
Organism: Thermobacillus composti (Prokaryotes > Bacteria > Bacilli > Thermobacillus)
Projected from a reference pathway through KEGG orthologs, so not all of it need apply to this organism.
Class: Metabolism > Glycan biosynthesis and metabolism

Genes:
* Theco_3827: UDP-N-acetylmuramyl pentapeptide phosphotransferase/UDP-N-acetylglucosamine-1-phosphate transferase [K02851; EC 2.7.8.33, 2.7.8.35]
